# Streptomycin biosynthesis - Vulcanisaeta moutnovskia
KEGG pathway vmo00521
Organism: Vulcanisaeta moutnovskia (Prokaryotes > Archaea > Thermoproteota > Vulcanisaeta)
Projected from a reference pathway through KEGG orthologs, so not all of it need apply to this organism.
Class: Metabolism > Biosynthesis of other secondary metabolites

dTDP-L-Rha biosynthesis, Glc-1P => dTDP-L-Rha (module M00793, complete in this genome)
1) D-Glucose 1-phosphate => dTDP-glucose. dTTP + D-Glucose 1-phosphate <=> Diphosphate + dTDP-glucose (R02328, EC 2.7.7.24). Catalysed by glucose-1-phosphate thymidylyltransferase: VMUT_0078, VMUT_0267.
2) dTDP-glucose => dTDP-4-oxo-6-deoxy-D-glucose. dTDP-glucose <=> dTDP-4-oxo-6-deoxy-D-glucose + H2O (R06513, EC 4.2.1.46). Catalysed by dTDP-glucose 4,6-dehydratase: VMUT_0077.
3) dTDP-4-oxo-6-deoxy-D-glucose <=> dTDP-4-dehydro-beta-L-rhamnose (R06514, EC 5.1.3.13). Catalysed by dTDP-4-dehydrorhamnose 3,5-epimerase: VMUT_1220.
4) dTDP-4-dehydro-beta-L-rhamnose => dTDP-L-rhamnose. dTDP-L-rhamnose + NADP+ <=> dTDP-4-dehydro-beta-L-rhamnose + NADPH + H+ (R02777, EC 1.1.1.133). Catalysed by dTDP-4-dehydrorhamnose reductase: VMUT_0168.

Further reactions
- D-Glucose 6-phosphate <=> 1D-myo-Inositol 3-phosphate (R07324, EC 5.5.1.4). Catalysed by myo-inositol-1-phosphate synthase: VMUT_0149.
- 1D-myo-Inositol 3-phosphate => myo-Inositol. 1D-myo-Inositol 3-phosphate + H2O <=> myo-Inositol + Orthophosphate (R01187, EC 3.1.3.25). Catalysed by myo-inositol-1(or 4)-monophosphatase: VMUT_1387.
- D-Glucose => D-Glucose 6-phosphate. ATP + D-Glucose <=> ADP + D-Glucose 6-phosphate (R00299, EC 2.7.1.2). Catalysed by glucokinase: VMUT_0590.

Modules complete in this genome
- dTDP-L-Rha biosynthesis, Glc-1P => dTDP-L-Rha (M00793)
